Protein biosynthesis > organelle machinery > plastidial ribosome
Cardamine hirsuta, MapMan bin assignment (PLAZA 5.0)

Identifier: 17.7.2
Parent bin: Protein biosynthesis > organelle machinery
Child terms with annotated genes: Protein biosynthesis > organelle machinery > plastidial ribosome > large ribosomal subunit proteome (36); Protein biosynthesis > organelle machinery > plastidial ribosome > small ribosomal subunit proteome (28); Protein biosynthesis > organelle machinery > plastidial ribosome > plastidial ribosome-associated proteins (7)

Protein biosynthesis > organelle machinery > plastidial ribosome > large ribosomal subunit proteome (36):
- CARHR037960
- CARHR282240
- CARHR282300
- CARHR072150
- CARHR249010
- CARHR151050
- CARHR151120
- CARHR127460
- CARHR282170
- CARHR282260
- CARHR032330
- CARHR028290
- CARHR224260
- CARHR279150
- CARHR213430
- CARHR004660
- CARHR174170
- CARHR068700
- CARHR282150
- CARHR028330
- CARHR164110
- CARHR267890
- CARHR146910
- CARHR282570
- CARHR195300
- CARHR007030
- CARHR138100
- CARHR034470
- CARHR167060
- CARHR149300
- CARHR118260
- CARHR291480
- CARHR086910
- CARHR282410
- CARHR149320
- CARHR199930

Protein biosynthesis > organelle machinery > plastidial ribosome > small ribosomal subunit proteome (28):
CARHR046440, CARHR061390, CARHR068290, CARHR071260, CARHR074660, CARHR087710, CARHR090180, CARHR114570, CARHR127910, CARHR132730, CARHR148360, CARHR161890, CARHR185550, CARHR197570, CARHR199010, CARHR277140, CARHR281850, CARHR281910, CARHR281990, CARHR282030, CARHR282160, CARHR282240, CARHR282250, CARHR282270, CARHR282280,
CARHR282340, CARHR282480, CARHR282520

Protein biosynthesis > organelle machinery > plastidial ribosome > plastidial ribosome-associated proteins (7):
- CARHR059980
- CARHR068030
- CARHR124900
- CARHR188930
- CARHR198430
- CARHR243030
- CARHR251160
